Regulon: Cucsa.078700 targets
Species: Cucumis sativus
Database: PlantRegMap
Method: promoter scan with the factor's binding motif, no further support

Genes with the motif in their promoter (954):
Cucsa.341790, Cucsa.104960, Cucsa.192640, Cucsa.198760, Cucsa.139250, Cucsa.232220, Cucsa.176670, Cucsa.147640, Cucsa.109950, Cucsa.246960, Cucsa.077620, Cucsa.338040, Cucsa.056000, Cucsa.337200, Cucsa.156630, Cucsa.127560, Cucsa.318640, Cucsa.139470, Cucsa.198100, Cucsa.096090, Cucsa.089620, Cucsa.101500, Cucsa.195710, Cucsa.255940, Cucsa.192370,
Cucsa.394510, Cucsa.119500, Cucsa.095510, Cucsa.103260, Cucsa.161470, Cucsa.241610, Cucsa.066640, Cucsa.178420, Cucsa.321100, Cucsa.306500, Cucsa.302720, Cucsa.311230, Cucsa.155940, Cucsa.105370, Cucsa.105960, Cucsa.197140, Cucsa.381810, Cucsa.055920, Cucsa.397360, Cucsa.249920, Cucsa.119810, Cucsa.090710, Cucsa.251340, Cucsa.385630, Cucsa.115640,
Cucsa.232500, Cucsa.104680, Cucsa.302320, Cucsa.143430, Cucsa.175690, Cucsa.332630, Cucsa.241660, Cucsa.370350, Cucsa.288860, Cucsa.150070, Cucsa.232780, Cucsa.282020, Cucsa.327630, Cucsa.253410, Cucsa.377870, Cucsa.076120, Cucsa.032000, Cucsa.041620, Cucsa.150150, Cucsa.198650, Cucsa.096990, Cucsa.212800, Cucsa.218060, Cucsa.084520, Cucsa.299000,
Cucsa.363940, Cucsa.285310, Cucsa.103140, Cucsa.250600, Cucsa.043100, Cucsa.096800, Cucsa.335270, Cucsa.090970, Cucsa.051070, Cucsa.142410, Cucsa.258000, Cucsa.047530, Cucsa.217830, Cucsa.283130, Cucsa.157250, Cucsa.174510, Cucsa.074850, Cucsa.133090, Cucsa.265810, Cucsa.137050, Cucsa.075260, Cucsa.143260, Cucsa.388700, Cucsa.228140, Cucsa.357410,
Cucsa.136630, Cucsa.341550, Cucsa.239880, Cucsa.332470, Cucsa.307110, Cucsa.172260, Cucsa.340070, Cucsa.197120, Cucsa.026550, Cucsa.093860, Cucsa.240500, Cucsa.087960, Cucsa.284590, Cucsa.286070, Cucsa.356570, Cucsa.341010, Cucsa.349520, Cucsa.077010, Cucsa.383180, Cucsa.322210, Cucsa.121170, Cucsa.101510, Cucsa.045790, Cucsa.213110, Cucsa.097410,
Cucsa.250850, Cucsa.364950, Cucsa.352610, Cucsa.285710, Cucsa.034500, Cucsa.394040, Cucsa.303730, Cucsa.356930, Cucsa.109130, Cucsa.360350, Cucsa.251240, Cucsa.138770, Cucsa.054490, Cucsa.253280, Cucsa.395890, Cucsa.132990, Cucsa.320230, Cucsa.108550, Cucsa.083320, Cucsa.308060, Cucsa.096240, Cucsa.284370, Cucsa.161910, Cucsa.143490, Cucsa.350770,
Cucsa.286560, Cucsa.385080, Cucsa.299620, Cucsa.179820, Cucsa.244650, Cucsa.194320, Cucsa.077910, Cucsa.115560, Cucsa.385850, Cucsa.159040, Cucsa.201480, Cucsa.160950, Cucsa.137590, Cucsa.143890, Cucsa.165020, Cucsa.284480, Cucsa.092210, Cucsa.200320, Cucsa.382060, Cucsa.148630, Cucsa.012950, Cucsa.089450, Cucsa.149820, Cucsa.232310, Cucsa.047800,
Cucsa.358550, Cucsa.170770, Cucsa.250510, Cucsa.311590, Cucsa.339350, Cucsa.120310, Cucsa.310430, Cucsa.258950, Cucsa.135220, Cucsa.197930, Cucsa.152790, Cucsa.108070, Cucsa.078590, Cucsa.029920, Cucsa.343110, Cucsa.125530, Cucsa.312390, Cucsa.327820, Cucsa.234300, Cucsa.085750, Cucsa.249900, Cucsa.064420, Cucsa.386710, Cucsa.051190, Cucsa.086270,
Cucsa.082270, Cucsa.352690, Cucsa.163000, Cucsa.113280, Cucsa.365250, Cucsa.363490, Cucsa.328050, Cucsa.215290, Cucsa.244190, Cucsa.278960, Cucsa.383760, Cucsa.139490, Cucsa.258430, Cucsa.091160, Cucsa.271350, Cucsa.205680, Cucsa.119260, Cucsa.098750, Cucsa.120180, Cucsa.134360, Cucsa.283210, Cucsa.220010, Cucsa.242820, Cucsa.061550, Cucsa.103060,
Cucsa.395030, Cucsa.325790, Cucsa.063640, Cucsa.271640, Cucsa.016390, Cucsa.197390, Cucsa.313570, Cucsa.240880, Cucsa.340120, Cucsa.141980, Cucsa.027480, Cucsa.094140, Cucsa.365370, Cucsa.378720, Cucsa.176140, Cucsa.385310, Cucsa.213750, Cucsa.370580, Cucsa.086350, Cucsa.090880, Cucsa.321280, Cucsa.103460, Cucsa.115600, Cucsa.121110, Cucsa.258740,
Cucsa.101900, Cucsa.285500, Cucsa.248350, Cucsa.127400, Cucsa.257300, Cucsa.256910, Cucsa.020790, Cucsa.283490, Cucsa.304020, Cucsa.368690, Cucsa.013930, Cucsa.242560, Cucsa.353080, Cucsa.165160, Cucsa.157850, Cucsa.103550, Cucsa.256970, Cucsa.395660, Cucsa.075890, Cucsa.043800, Cucsa.310180, Cucsa.362540, Cucsa.157200, Cucsa.165190, Cucsa.062930,
Cucsa.264780, Cucsa.336880, Cucsa.145100, Cucsa.353100, Cucsa.286120, Cucsa.281030, Cucsa.197650, Cucsa.176820, Cucsa.100160, Cucsa.197730, Cucsa.356320, Cucsa.341040, Cucsa.104380, Cucsa.285220, Cucsa.011390, Cucsa.361140, Cucsa.058710, Cucsa.205120, Cucsa.153040, Cucsa.321010, Cucsa.238360, Cucsa.104860, Cucsa.312570, Cucsa.065540, Cucsa.050230,
Cucsa.187440, Cucsa.131900, Cucsa.351020, Cucsa.103910, Cucsa.266070, Cucsa.235820, Cucsa.198240, Cucsa.111160, Cucsa.358500, Cucsa.196950, Cucsa.139130, Cucsa.193420, Cucsa.113230, Cucsa.172090, Cucsa.219760, Cucsa.325910, Cucsa.046760, Cucsa.327670, Cucsa.090760, Cucsa.152590, Cucsa.188160, Cucsa.185600, Cucsa.018040, Cucsa.383740, Cucsa.132350,
Cucsa.272020, Cucsa.126300, Cucsa.114650, Cucsa.285590, Cucsa.235570, Cucsa.303680, Cucsa.184270, Cucsa.078400, Cucsa.328210, Cucsa.111110, Cucsa.284660, Cucsa.164840, Cucsa.174610, Cucsa.204990, Cucsa.322350, Cucsa.213780, Cucsa.158000, Cucsa.359870, Cucsa.256270, Cucsa.205140, Cucsa.073160, Cucsa.322340, Cucsa.364490, Cucsa.327850, Cucsa.378600,
Cucsa.175430, Cucsa.271320, Cucsa.033690, Cucsa.342660, Cucsa.011000, Cucsa.394980, Cucsa.160490, Cucsa.352180, Cucsa.075430, Cucsa.132560, Cucsa.116110, Cucsa.320130, Cucsa.112320, Cucsa.350870, Cucsa.264770, Cucsa.349800, Cucsa.048320, Cucsa.304730, Cucsa.286010, Cucsa.196540, Cucsa.148010, Cucsa.111440, Cucsa.048850, Cucsa.043300, Cucsa.256960,
Cucsa.130630, Cucsa.042760, Cucsa.044980, Cucsa.136270, Cucsa.108220, Cucsa.077500, Cucsa.308590, Cucsa.111730, Cucsa.104550, Cucsa.096010, Cucsa.285640, Cucsa.219490, Cucsa.280220, Cucsa.193270, Cucsa.285830, Cucsa.097430, Cucsa.120150, Cucsa.010740, Cucsa.205620, Cucsa.108080, Cucsa.109670, Cucsa.012680, Cucsa.124680, Cucsa.122100, Cucsa.136210,
Cucsa.157440, Cucsa.056100, Cucsa.346310, Cucsa.058800, Cucsa.113110, Cucsa.398320, Cucsa.102400, Cucsa.198930, Cucsa.218540, Cucsa.114680, Cucsa.193080, Cucsa.103930, Cucsa.165610, Cucsa.292550, Cucsa.048780, Cucsa.240980, Cucsa.104220, Cucsa.249410, Cucsa.048870, Cucsa.251110, Cucsa.337260, Cucsa.309420, Cucsa.235770, Cucsa.027490, Cucsa.128330,
Cucsa.322300, Cucsa.207590, Cucsa.073010, Cucsa.136780, Cucsa.313370, Cucsa.257160, Cucsa.197340, Cucsa.375260, Cucsa.098330, Cucsa.339830, Cucsa.284160, Cucsa.045740, Cucsa.079160, Cucsa.340060, Cucsa.102350, Cucsa.123060, Cucsa.280240, Cucsa.088950, Cucsa.258090, Cucsa.321530, Cucsa.111490, Cucsa.365580, Cucsa.312290, Cucsa.065710, Cucsa.239370,
Cucsa.342750, Cucsa.177170, Cucsa.123550, Cucsa.005260, Cucsa.058680, Cucsa.036130, Cucsa.179860, Cucsa.072590, Cucsa.109220, Cucsa.122110, Cucsa.323100, Cucsa.007850, Cucsa.060550, Cucsa.048690, Cucsa.124180, Cucsa.183440, Cucsa.340230, Cucsa.099270, Cucsa.252070, Cucsa.281910, Cucsa.058510, Cucsa.177370, Cucsa.281570, Cucsa.311900, Cucsa.176780,
Cucsa.033830, Cucsa.184740, Cucsa.298530, Cucsa.122030, Cucsa.338080, Cucsa.353280, Cucsa.103720, Cucsa.146960, Cucsa.283730, Cucsa.311260, Cucsa.235110, Cucsa.122930, Cucsa.330280, Cucsa.085500, Cucsa.006230, Cucsa.158610, Cucsa.244460, Cucsa.083140, Cucsa.332350, Cucsa.016500, Cucsa.023710, Cucsa.078110, Cucsa.096910, Cucsa.104560, Cucsa.260980,
Cucsa.137100, Cucsa.111200, Cucsa.205320, Cucsa.179850, Cucsa.249950, Cucsa.123020, Cucsa.254190, Cucsa.307500, Cucsa.094080, Cucsa.154530, Cucsa.349700, Cucsa.054270, Cucsa.091870, Cucsa.234070, Cucsa.388530, Cucsa.394820, Cucsa.029910, Cucsa.147810, Cucsa.040350, Cucsa.334780, Cucsa.311430, Cucsa.180530, Cucsa.288960, Cucsa.136020, Cucsa.047130,
Cucsa.099930, Cucsa.161850, Cucsa.205710, Cucsa.065420, Cucsa.167140, Cucsa.192350, Cucsa.248340, Cucsa.391650, Cucsa.128870, Cucsa.139400, Cucsa.036090, Cucsa.097440, Cucsa.236420, Cucsa.104020, Cucsa.044080, Cucsa.079530, Cucsa.044800, Cucsa.302260, Cucsa.052790, Cucsa.092320, Cucsa.121420, Cucsa.374660, Cucsa.205500, Cucsa.111930, Cucsa.393850,
Cucsa.295070, Cucsa.366970, Cucsa.046460, Cucsa.104250, Cucsa.323110, Cucsa.236970, Cucsa.108280, Cucsa.103360, Cucsa.364050, Cucsa.099600, Cucsa.163790, Cucsa.008280, Cucsa.088330, Cucsa.042700, Cucsa.256120, Cucsa.049880, Cucsa.309370, Cucsa.339270, Cucsa.378410, Cucsa.031990, Cucsa.098120, Cucsa.074610, Cucsa.197630, Cucsa.311060, Cucsa.076080,
Cucsa.066270, Cucsa.077040, Cucsa.161140, Cucsa.129570, Cucsa.196440, Cucsa.310810, Cucsa.084440, Cucsa.320630, Cucsa.257590, Cucsa.232390, Cucsa.042300, Cucsa.157820, Cucsa.345830, Cucsa.303020, Cucsa.201090, Cucsa.188130, Cucsa.295030, Cucsa.119990, Cucsa.197560, Cucsa.131910, Cucsa.239840, Cucsa.177390, Cucsa.027330, Cucsa.134790, Cucsa.194380,
Cucsa.047440, Cucsa.343270, Cucsa.194220, Cucsa.288580, Cucsa.283710, Cucsa.162320, Cucsa.108150, Cucsa.360380, Cucsa.045730, Cucsa.093910, Cucsa.046110, Cucsa.322280, Cucsa.394370, Cucsa.308780, Cucsa.366440, Cucsa.303760, Cucsa.013000, Cucsa.093400, Cucsa.378590, Cucsa.398050, Cucsa.177510, Cucsa.385930, Cucsa.370610, Cucsa.050070, Cucsa.252930,
Cucsa.370500, Cucsa.370470, Cucsa.312530, Cucsa.273040, Cucsa.395690, Cucsa.101990, Cucsa.116850, Cucsa.283220, Cucsa.031310, Cucsa.079330, Cucsa.161180, Cucsa.254760, Cucsa.336420, Cucsa.160990, Cucsa.352200, Cucsa.325970, Cucsa.062060, Cucsa.112930, Cucsa.104900, Cucsa.353140, Cucsa.352530, Cucsa.286340, Cucsa.261780, Cucsa.166000, Cucsa.353940,
Cucsa.285260, Cucsa.160600, Cucsa.017330, Cucsa.385510, Cucsa.321840, Cucsa.298490, Cucsa.220240, Cucsa.198360, Cucsa.044580, Cucsa.161520, Cucsa.172360, Cucsa.174760, Cucsa.134710, Cucsa.016460, Cucsa.300560, Cucsa.117390, Cucsa.142050, Cucsa.129770, Cucsa.080140, Cucsa.289160, Cucsa.092190, Cucsa.197320, Cucsa.102900, Cucsa.113470, Cucsa.024010,
Cucsa.069370, Cucsa.043780, Cucsa.034810, Cucsa.127500, Cucsa.232300, Cucsa.356000, Cucsa.357510, Cucsa.098810, Cucsa.075840, Cucsa.095780, Cucsa.069410, Cucsa.244240, Cucsa.045880, Cucsa.102870, Cucsa.280450, Cucsa.152900, Cucsa.096390, Cucsa.252460, Cucsa.099380, Cucsa.228150, Cucsa.326230, Cucsa.157980, Cucsa.310590, Cucsa.245770, Cucsa.043400,
Cucsa.132440, Cucsa.116510, Cucsa.162200, Cucsa.312970, Cucsa.079480, Cucsa.191610, Cucsa.349290, Cucsa.303630, Cucsa.352460, Cucsa.255740, Cucsa.253960, Cucsa.212410, Cucsa.109240, Cucsa.075730, Cucsa.247040, Cucsa.266110, Cucsa.069790, Cucsa.252130, Cucsa.058160, Cucsa.355830, Cucsa.281120, Cucsa.029990, Cucsa.176110, Cucsa.213290, Cucsa.365910,
Cucsa.057850, Cucsa.125330, Cucsa.106910, Cucsa.232580, Cucsa.341770, Cucsa.236080, Cucsa.187010, Cucsa.363920, Cucsa.302820, Cucsa.142180, Cucsa.260930, Cucsa.103350, Cucsa.125310, Cucsa.167310, Cucsa.046040, Cucsa.285990, Cucsa.086970, Cucsa.113950, Cucsa.124990, Cucsa.342880, Cucsa.325220, Cucsa.322770, Cucsa.394810, Cucsa.166340, Cucsa.252960,
Cucsa.314000, Cucsa.091030, Cucsa.123680, Cucsa.284610, Cucsa.339390, Cucsa.312430, Cucsa.196290, Cucsa.312370, Cucsa.328190, Cucsa.117230, Cucsa.285020, Cucsa.363890, Cucsa.385270, Cucsa.250350, Cucsa.280690, Cucsa.050060, Cucsa.185690, Cucsa.310860, Cucsa.157170, Cucsa.302940, Cucsa.303050, Cucsa.339990, Cucsa.313990, Cucsa.029540, Cucsa.325990,
Cucsa.063730, Cucsa.355610, Cucsa.181070, Cucsa.132310, Cucsa.191410, Cucsa.370530, Cucsa.241600, Cucsa.246950, Cucsa.142200, Cucsa.114230, Cucsa.208730, Cucsa.101870, Cucsa.349640, Cucsa.104160, Cucsa.117700, Cucsa.043430, Cucsa.238100, Cucsa.237990, Cucsa.126140, Cucsa.011400, Cucsa.238460, Cucsa.310260, Cucsa.285280, Cucsa.127390, Cucsa.063200,
Cucsa.282060, Cucsa.066500, Cucsa.083840, Cucsa.322490, Cucsa.176970, Cucsa.077200, Cucsa.388760, Cucsa.301850, Cucsa.363240, Cucsa.049870, Cucsa.047650, Cucsa.184360, Cucsa.124670, Cucsa.066540, Cucsa.306930, Cucsa.233360, Cucsa.310670, Cucsa.142480, Cucsa.256860, Cucsa.104950, Cucsa.296020, Cucsa.035240, Cucsa.118560, Cucsa.385330, Cucsa.175880,
Cucsa.256470, Cucsa.155490, Cucsa.148030, Cucsa.162690, Cucsa.219880, Cucsa.078270, Cucsa.365090, Cucsa.078460, Cucsa.394190, Cucsa.232380, Cucsa.165620, Cucsa.016780, Cucsa.162890, Cucsa.334770, Cucsa.383110, Cucsa.205300, Cucsa.302840, Cucsa.237980, Cucsa.105970, Cucsa.101690, Cucsa.019600, Cucsa.019250, Cucsa.194390, Cucsa.357580, Cucsa.117790,
Cucsa.037120, Cucsa.084900, Cucsa.205610, Cucsa.332320, Cucsa.268520, Cucsa.254570, Cucsa.076160, Cucsa.258660, Cucsa.044570, Cucsa.115610, Cucsa.256680, Cucsa.017750, Cucsa.251040, Cucsa.380620, Cucsa.037600, Cucsa.239400, Cucsa.319600, Cucsa.065880, Cucsa.253560, Cucsa.100080, Cucsa.032310, Cucsa.292800, Cucsa.255630, Cucsa.359120, Cucsa.044660,
Cucsa.037180, Cucsa.181690, Cucsa.096900, Cucsa.337140, Cucsa.322850, Cucsa.139450, Cucsa.148350, Cucsa.120270, Cucsa.106670, Cucsa.311000, Cucsa.252430, Cucsa.045170, Cucsa.009240, Cucsa.254640, Cucsa.386000, Cucsa.213490, Cucsa.127850, Cucsa.142680, Cucsa.056060, Cucsa.271420, Cucsa.095970, Cucsa.054110, Cucsa.242730, Cucsa.271180, Cucsa.143770,
Cucsa.017790, Cucsa.115630, Cucsa.012980, Cucsa.378840, Cucsa.077920, Cucsa.166010, Cucsa.051080, Cucsa.106380, Cucsa.101080, Cucsa.307030, Cucsa.130460, Cucsa.254160, Cucsa.339560, Cucsa.110030, Cucsa.249070, Cucsa.023240, Cucsa.095130, Cucsa.357360, Cucsa.240510, Cucsa.170070, Cucsa.084950, Cucsa.161870, Cucsa.212260, Cucsa.248830, Cucsa.202470,
Cucsa.129610, Cucsa.113590, Cucsa.395350, Cucsa.232420, Cucsa.395040, Cucsa.164270, Cucsa.066420, Cucsa.127980, Cucsa.007390, Cucsa.394070, Cucsa.057830, Cucsa.296080, Cucsa.353730, Cucsa.326040, Cucsa.192430, Cucsa.258440, Cucsa.097400, Cucsa.299600, Cucsa.202070, Cucsa.163550, Cucsa.255550, Cucsa.065810, Cucsa.181910, Cucsa.285540, Cucsa.103200,
Cucsa.045140, Cucsa.236980, Cucsa.202510, Cucsa.129020
